L-methionine biosynthesis via de novo pathway in Agaricicola taiwanensis

Class: Amino-acid biosynthesis. Proteins placed by automatic annotation (unreviewed entries).

Sub-pathway: L-homocysteine from O-succinyl-L-homoserine
Step 1 of 1. Genes: metZ (GCM10007276_11190, A0A8J2VNX4)
  O-succinyl-L-homoserine + hydrogen sulfide = L-homocysteine + succinate [RHEA:27826]

Sub-pathway: L-homoserine from L-aspartate
Step 1 of 3: aspartate kinase (EC 2.7.2.4). Genes: GCM10007276_35570 (A0A8J2YMP5)
  L-aspartate + ATP = 4-phospho-L-aspartate + ADP [RHEA:23776]
Step 2 of 3: aspartate-semialdehyde dehydrogenase (EC 1.2.1.11). Genes: asd (GCM10007276_00610, A0A8J2VKY1)
  L-aspartate 4-semialdehyde + phosphate + NADP(+) = 4-phospho-L-aspartate + NADPH + H(+) [RHEA:24284]

Sub-pathway: L-methionine from L-homocysteine (MetE route)
Step 1 of 1: 5-methyltetrahydropteroyltriglutamate--homocysteine S-methyltransferase (EC 2.1.1.14). Genes: metE (GCM10007276_16470, A0A8J2YH21)
  5-methyltetrahydropteroyltri-L-glutamate + L-homocysteine = tetrahydropteroyltri-L-glutamate + L-methionine [RHEA:21196]

Sub-pathway: L-methionine from L-homocysteine (MetH route)
Step 1 of 1: methionine synthase (EC 2.1.1.13). Genes: GCM10007276_18970 (A0A8J2YGV7)
  (6S)-5-methyl-5,6,7,8-tetrahydrofolate + L-homocysteine = (6S)-5,6,7,8-tetrahydrofolate + L-methionine [RHEA:11172]

Sub-pathway: O-acetyl-L-homoserine from L-homoserine
Step 1 of 1: homoserine O-acetyltransferase (EC 2.3.1.31). Genes: metX (GCM10007276_30080, A0A8J2YKR4)
  L-homoserine + acetyl-CoA = O-acetyl-L-homoserine + CoA [RHEA:13701]

Not placed at a step:
Other members. Genes: GCM10007276_22820 (A0A8J2YIC2)
